Pathway: Pantothenate and CoA biosynthesis - Proteiniphilum saccharofermentans
KEGG pathway psac00770
Organism: Proteiniphilum saccharofermentans (Prokaryotes > Bacteria > Bacteroidota > Proteiniphilum)
The steps and any description are KEGG's general ones. This genome's genes are matched to them by orthology.
Class: Metabolism > Metabolism of cofactors and vitamins

[Coenzyme A biosynthesis, pantothenate => CoA (module M00120, complete in this genome)]
1) Pantothenate => D-4'-Phosphopantothenate. ATP + Pantothenate <=> ADP + D-4'-Phosphopantothenate (R03018, EC 2.7.1.33). Catalysed by type I pantothenate kinase: coaA (PSM36_0994).
2) D-4'-Phosphopantothenate => (R)-4'-Phosphopantothenoyl-L-cysteine. CTP + D-4'-Phosphopantothenate + L-Cysteine <=> CMP + Diphosphate + (R)-4'-Phosphopantothenoyl-L-cysteine (R04231, EC 6.3.2.5). Catalysed by phosphopantothenoylcysteine decarboxylase / phosphopantothenate---cysteine ligase: coaBC (PSM36_2125).
3) (R)-4'-Phosphopantothenoyl-L-cysteine => Pantetheine 4'-phosphate. (R)-4'-Phosphopantothenoyl-L-cysteine <=> Pantetheine 4'-phosphate + CO2 (R03269, EC 4.1.1.36). Catalysed by phosphopantothenoylcysteine decarboxylase / phosphopantothenate---cysteine ligase: coaBC.
4) Pantetheine 4'-phosphate <=> Dephospho-CoA. ATP + Pantetheine 4'-phosphate <=> Diphosphate + Dephospho-CoA (R03035, EC 2.7.7.3). Catalysed by pantetheine-phosphate adenylyltransferase: coaD (PSM36_0162).
5) Dephospho-CoA => CoA. ATP + Dephospho-CoA <=> ADP + CoA (R00130, EC 2.7.1.24). Catalysed by dephospho-CoA kinase: PSM36_3294.

[Pantothenate biosynthesis, valine/L-aspartate => pantothenate (module M00119, partly present)]
1) L-Valine <=> 3-Methyl-2-oxobutanoic acid. L-Valine + 2-Oxoglutarate <=> 3-Methyl-2-oxobutanoic acid + L-Glutamate (R01214, EC 2.6.1.42). Catalysed by branched-chain amino acid aminotransferase: ilvE (PSM36_3478).
2) 3-Methyl-2-oxobutanoic acid => 2-Dehydropantoate. 5,10-Methylenetetrahydrofolate + 3-Methyl-2-oxobutanoic acid + H2O <=> Tetrahydrofolate + 2-Dehydropantoate (R01226, EC 2.1.2.11). Catalysed by 3-methyl-2-oxobutanoate hydroxymethyltransferase: panB (PSM36_1873).
3) 2-Dehydropantoate <=> (R)-Pantoate. Reaction R02472. No gene is listed for this step.
4) New starting compound: L-Aspartate => beta-Alanine. L-Aspartate <=> beta-Alanine + CO2 (R00489, EC 4.1.1.11). Catalysed by aspartate 1-decarboxylase: PSM36_2524.
5) (R)-Pantoate + beta-Alanine => Pantothenate. ATP + (R)-Pantoate + beta-Alanine <=> AMP + Diphosphate + Pantothenate (R02473, EC 6.3.2.1). Catalysed by pantoate--beta-alanine ligase: panC (PSM36_2525).

[Further reactions]
  CoA + Apo-[acyl-carrier protein] => Acyl-carrier protein + Adenosine 3',5'-bisphosphate. CoA + Apo-[acyl-carrier protein] <=> Adenosine 3',5'-bisphosphate + Acyl-carrier protein (R01625, EC 2.7.8.-). Catalysed by 4'-phosphopantetheinyl transferase: PSM36_3257.
  Pyruvate => (S)-2-Acetolactate. (S)-2-Acetolactate + CO2 <=> 2 Pyruvate (R00226, EC 2.2.1.6). Catalysed by acetolactate synthase I/II/III large subunit: ilvB (PSM36_0868); acetolactate synthase I/III small subunit: PSM36_0869.
  (S)-2-Acetolactate => (R)-2,3-Dihydroxy-3-methylbutanoate. (R)-2,3-Dihydroxy-3-methylbutanoate + NADP+ <=> (S)-2-Acetolactate + NADPH + H+ (R04439, EC 1.1.1.86). Catalysed by ketol-acid reductoisomerase: ilv-2 (PSM36_0870).
  (R)-2,3-Dihydroxy-3-methylbutanoate => 3-Methyl-2-oxobutanoic acid. (R)-2,3-Dihydroxy-3-methylbutanoate <=> 3-Methyl-2-oxobutanoic acid + H2O (R04441, EC 4.2.1.9). Catalysed by dihydroxy-acid dehydratase: ilvD (PSM36_0867).
  Pantetheine => Pantetheine 4'-phosphate. ATP + Pantetheine <=> ADP + Pantetheine 4'-phosphate (R02971, EC 2.7.1.33). Catalysed by type I pantothenate kinase: coaA.
  N-((R)-Pantothenoyl)-L-cysteine => (R)-4'-Phosphopantothenoyl-L-cysteine. ATP + N-((R)-Pantothenoyl)-L-cysteine <=> ADP + (R)-4'-Phosphopantothenoyl-L-cysteine (R04391, EC 2.7.1.33). Catalysed by type I pantothenate kinase: coaA.

[Modules complete in this genome]
  Valine/isoleucine biosynthesis, pyruvate => valine / 2-oxobutanoate => isoleucine (M00019)
  Coenzyme A biosynthesis, pantothenate => CoA (M00120)
